L-threonine biosynthesis in Leptospira harrisiae

Class: Amino-acid biosynthesis. Proteins placed by automatic annotation (unreviewed entries).

Sub-pathway: L-threonine from L-aspartate
Step 1 of 5: aspartate kinase (EC 2.7.2.4). Genes: CH364_16035 (A0A2N0AHC0)
  L-aspartate + ATP = 4-phospho-L-aspartate + ADP [RHEA:23776]
Step 3 of 5: homoserine dehydrogenase (EC 1.1.1.3). Genes: CH364_15470 (A0A2N0AH22)
  L-homoserine + NADP(+) = L-aspartate 4-semialdehyde + NADPH + H(+) [RHEA:15761]
Step 4 of 5: homoserine kinase (EC 2.7.1.39). Genes: thrB (CH364_04585, A0A2N0AMG3)
  L-homoserine + ATP = O-phospho-L-homoserine + ADP + H(+) [RHEA:13985]

Not placed at a step:
Other members. Genes: asd (CH364_16695, A0A2N0AGB8)
